UDP-alpha-D-xylose biosynthesis in Micromonas commoda

Class: Nucleotide-sugar biosynthesis. Proteins placed by automatic annotation (unreviewed entries).

Other members. Genes: MICPUN_109504 (C1EHF9)
